Organism: Fragaria vesca
Source: MapMan bin assignment (PLAZA 5.0)

Genes assigned to this bin (1):
- FvH4_5g35680

MapMan bin: Carbohydrate metabolism > starch metabolism > biosynthesis > plastidial phosphoglucose isomerase
Identifier: 3.2.2.1
Parent bin: Carbohydrate metabolism > starch metabolism > biosynthesis
